L-arginine biosynthesis in Ciceribacter ferrooxidans

Class: Amino-acid biosynthesis. Proteins placed by automatic annotation (unreviewed entries).

Sub-pathway: N(2)-acetyl-L-ornithine from L-glutamate
Step 1 of 4: amino-acid N-acetyltransferase (EC 2.3.1.1); glutamate N-acetyltransferase (EC 2.3.1.35). Genes: argJ (EUU22_20220, A0A4V1RN37)
  L-glutamate + acetyl-CoA = N-acetyl-L-glutamate + CoA + H(+) [RHEA:24292]
  N(2)-acetyl-L-ornithine + L-glutamate = N-acetyl-L-glutamate + L-ornithine [RHEA:15349]
Step 2 of 4: acetylglutamate kinase (EC 2.7.2.8). Genes: argB (EUU22_17975, A0A4Q2SX26)
  N-acetyl-L-glutamate + ATP = N-acetyl-L-glutamyl 5-phosphate + ADP [RHEA:14629]
Step 3 of 4: N-acetyl-gamma-glutamyl-phosphate reductase (EC 1.2.1.38). Genes: argC (EUU22_06800, A0A4Q2TEP0)
  N-acetyl-L-glutamate 5-semialdehyde + phosphate + NADP(+) = N-acetyl-L-glutamyl 5-phosphate + NADPH + H(+) [RHEA:21588]
Step 4 of 4: acetylornithine transaminase (EC 2.6.1.11). Genes: argD (EUU22_18290, A0A4V1RPP0)
  N(2)-acetyl-L-ornithine + 2-oxoglutarate = N-acetyl-L-glutamate 5-semialdehyde + L-glutamate [RHEA:18049]

Sub-pathway: carbamoyl phosphate from bicarbonate
Step 1 of 1: carbamoyl-phosphate synthase (glutamine-hydrolyzing) (EC 6.3.5.5). Genes: carA (EUU22_12970, A0A4Q2T255)
  hydrogencarbonate + L-glutamine + 2 ATP + H2O = carbamoyl phosphate + L-glutamate + 2 ADP + phosphate + 2 H(+) [RHEA:18633]
  L-glutamine + H2O = L-glutamate + NH4(+) [RHEA:15889]
Step 1 of 1: carbamoyl-phosphate synthase (glutamine-hydrolyzing) (EC 6.3.5.5); carbamoyl-phosphate synthase (ammonia) (EC 6.3.4.16). Genes: carB (EUU22_12935, A0A4Q2T041)
  hydrogencarbonate + L-glutamine + 2 ATP + H2O = carbamoyl phosphate + L-glutamate + 2 ADP + phosphate + 2 H(+) [RHEA:18633]
  hydrogencarbonate + NH4(+) + 2 ATP = carbamoyl phosphate + 2 ADP + phosphate + 2 H(+) [RHEA:18029]

Sub-pathway: L-arginine from L-ornithine and carbamoyl phosphate
Step 2 of 3: argininosuccinate synthase (EC 6.3.4.5). Genes: argG (EUU22_20935, A0A4Q2SKY8)
  L-citrulline + L-aspartate + ATP = 2-(N(omega)-L-arginino)succinate + AMP + diphosphate + H(+) [RHEA:10932]
Step 3 of 3: argininosuccinate lyase (EC 4.3.2.1). Genes: argH (EUU22_20335, A0A4Q2SKN4)
  2-(N(omega)-L-arginino)succinate = fumarate + L-arginine [RHEA:24020]
